Ubiquinone biosynthesis in Pandoraea terrae

Class: Cofactor biosynthesis. Proteins placed by automatic annotation (unreviewed entries).

Member: chorismate lyase (EC 4.1.3.40). Genes: ubiC (PTE30175_02678, A0A5E4VR70)
  chorismate = 4-hydroxybenzoate + pyruvate [RHEA:16505]
Member: 4-hydroxybenzoate polyprenyltransferase (EC 2.5.1.39). Genes: ubiA (PTE30175_05093, A0A5E4ZAK8)
  all-trans-octaprenyl diphosphate + 4-hydroxybenzoate = 4-hydroxy-3-(all-trans-octaprenyl)benzoate + diphosphate [RHEA:27782]
Member: 2-methoxy-6-polyprenyl-1,4-benzoquinol methylase (EC 2.1.1.201); demethylmenaquinone methyltransferase (EC 2.1.1.163). Genes: ubiE (PTE30175_01644, A0A5E4U3K2)
  a 2-methoxy-6-(all-trans-polyprenyl)benzene-1,4-diol + S-adenosyl-L-methionine = a 5-methoxy-2-methyl-3-(all-trans-polyprenyl)benzene-1,4-diol + S-adenosyl-L-homocysteine + H(+) [RHEA:28286]
  a 2-demethylmenaquinol + S-adenosyl-L-methionine = a menaquinol + S-adenosyl-L-homocysteine + H(+) [RHEA:42640]
Member: 4-hydroxy-3-polyprenylbenzoate decarboxylase (EC 4.1.1.98). Genes: ubiD (PTE30175_00054, A0A5E4RCB6)
  a 4-hydroxy-3-(all-trans-polyprenyl)benzoate + H(+) = a 2-(all-trans-polyprenyl)phenol + CO2 [RHEA:41680]
Member: 3-demethylubiquinol 3-O-methyltransferase (EC 2.1.1.64); 2-polyprenyl-6-hydroxyphenol methylase (EC 2.1.1.222). Genes: ubiG (PTE30175_03671, A0A5E4XAF5)
  a 3-demethylubiquinol + S-adenosyl-L-methionine = a ubiquinol + S-adenosyl-L-homocysteine + H(+) [RHEA:44380]
  a 3-(all-trans-polyprenyl)benzene-1,2-diol + S-adenosyl-L-methionine = a 2-methoxy-6-(all-trans-polyprenyl)phenol + S-adenosyl-L-homocysteine + H(+) [RHEA:31411]
Member: 3-demethoxyubiquinol 3-hydroxylase (EC 1.14.99.60). Genes: coq7 (PTE30175_04563, A0A5E4YRS7)
  a 5-methoxy-2-methyl-3-(all-trans-polyprenyl)benzene-1,4-diol + AH2 + O2 = a 3-demethylubiquinol + A + H2O [RHEA:50908]
Other members. Genes: ubiJ (PTE30175_01646, A0A5E4TXY7), ubiB (PTE30175_01647, A0A5E4TZT6), ubiI (PTE30175_03901, A0A5E4XPA0), ubiK (PTE30175_04326, A0A5E4YC70), PTE30175_04942 (A0A5E4Z3P3)
